Valine, leucine and isoleucine biosynthesis in Mycosphaerella graminicola (strain CBS 115943 / IPO323)
Subsystem of Path2Models BMID000000142190, a genome-scale metabolic model of Mycosphaerella graminicola (strain CBS 115943 / IPO323). It holds 22 reactions and 17 genes.
The model assigns no subsystems; reactions are grouped by the KEGG pathway of their KEGG reaction, so a group may be only a fragment of its pathway. Arrows are two-way because the pipeline did not curate directions.

1. 2-Acetolactate methylmutase (MNXR6714_i), EC 1.1.1.86, 5.4.99.3
   3-hydroxy-3-methyl-2-oxobutanoate <-> 2-acetyllactate  (intracellular)
   Genes: MYCGRDRAFT_102127
   KEGG R03052, R05071

2. pyruvate:pyruvate acetaldehydetransferase (decarboxylating) (MNXR392_i), EC 2.2.1.6, 4.1.3.18
   H(+) + 2 pyruvate <-> CO(2) + 2-acetyllactate  (intracellular)
   Genes: MYCGRDRAFT_107462 or MYCGRDRAFT_84968 or MYCGRDRAFT_88242
   KEGG R00006, R00226

3. (2R,3S)-3-methylmalate:NAD+ oxidoreductase (MNXR14719_i), EC 1.1.1.85, 1.1.1.n5
   NADH(2-) + CO(2) + 2-oxobutanoate <-> D-erythro-3-methylmalate(2-) + NAD(+)  (intracellular)
   Genes: MYCGRDRAFT_103221 or MYCGRDRAFT_40731
   KEGG R00994

4. 3-Isopropylmalate:NAD+ oxidoreductase (MNXR3132_i), EC 1.1.1.85
   H(+) + NADH(2-) + (2S)-2-isopropyl-3-oxosuccinate(2-) <-> NAD(+) + (2R,3S)-3-isopropylmalate(2-)  (intracellular)
   Genes: MYCGRDRAFT_103221 or MYCGRDRAFT_40731
   KEGG R04426

5. 3-Isopropylmalate hydro-lyase (MNXR3133_i), EC 4.2.1.33
   (2R,3S)-3-isopropylmalate(2-) <-> 2-isopropylmaleate(2-) + H2O  (intracellular)
   Genes: MYCGRDRAFT_109538
   KEGG R04001

6. 2-Isopropylmalate hydro-lyase (MNXR3134_i), EC 4.2.1.33
   (2S)-2-isopropylmalate(2-) <-> 2-isopropylmaleate(2-) + H2O  (intracellular)
   Genes: MYCGRDRAFT_109538
   KEGG R03968

7. L-leucine:NAD+ oxidoreductase (deaminating) (MNXR5732_i), EC 1.4.1.9
   H(+) + NADH(2-) + NH4(+) + 4-methyl-2-oxopentanoate <-> L-leucine zwitterion + H2O + NAD(+)  (intracellular)
   Genes: MYCGRDRAFT_50597 or MYCGRDRAFT_66888 or MYCGRDRAFT_73969
   KEGG R01088

8. L-Leucine:2-oxoglutarate aminotransferase (MNXR31792_i), EC 2.6.1.42, 2.6.1.6, 2.6.1.67
   4-methyl-2-oxopentanoate + L-glutamate <-> L-leucine zwitterion + 2-oxoglutarate  (intracellular)
   Genes: MYCGRDRAFT_50597 or MYCGRDRAFT_66888 or MYCGRDRAFT_73969
   KEGG R01090

9. L-Valine:2-oxoglutarate aminotransferase (MNXR32586_i), EC 2.6.1.42, 2.6.1.6
   3-methyl-2-oxobutanoate + L-glutamate <-> L-valine zwitterion + 2-oxoglutarate  (intracellular)
   Genes: MYCGRDRAFT_50597 or MYCGRDRAFT_66888 or MYCGRDRAFT_73969
   KEGG R01214

10. L-Isoleucine:2-oxoglutarate aminotransferase (MNXR31743_i), EC 2.6.1.42, 2.6.1.67
   2-oxoglutarate + L-isoleucine zwitterion <-> (S)-3-methyl-2-oxovalerate + L-glutamate  (intracellular)
   Genes: MYCGRDRAFT_50597 or MYCGRDRAFT_66888 or MYCGRDRAFT_73969
   KEGG R02199

11. (R)-2,3-Dihydroxy-3-methylpentanoate hydro-lyase (MNXR1536_i), EC 4.2.1.9
   H2O + (S)-3-methyl-2-oxovalerate <-> (2R,3R)-2,3-dihydroxy-3-methylpentanoate  (intracellular)
   Genes: MYCGRDRAFT_36032 or MYCGRDRAFT_64976 or MYCGRDRAFT_84625 or MYCGRDRAFT_99408
   KEGG R05070

12. (R)-2,3-Dihydroxy-3-methylpentanoate:NADP+ oxidoreductase (isomerizing) (MNXR15892_i), EC 1.1.1.86
   H(+) + (R)-3-hydroxy-3-methyl-2-oxopentanoate + NADPH <-> (2R,3R)-2,3-dihydroxy-3-methylpentanoate + NADP(+)  (intracellular)
   Genes: MYCGRDRAFT_102127
   KEGG R05068

13. (R)-2,3-Dihydroxy-3-methylbutanoate:NADP+ oxidoreductase (isomerizing) (MNXR15675_i), EC 1.1.1.86
   H(+) + 3-hydroxy-3-methyl-2-oxobutanoate + NADPH <-> NADP(+) + 2,3-dihydroxy-3-methylbutanoate  (intracellular)
   Genes: MYCGRDRAFT_102127
   KEGG R04440

14. 2,3-Dihydroxy-3-methylbutanoate hydro-lyase (MNXR1535_i), EC 4.2.1.9
   2,3-dihydroxy-3-methylbutanoate <-> H2O + 3-methyl-2-oxobutanoate  (intracellular)
   Genes: MYCGRDRAFT_36032 or MYCGRDRAFT_64976 or MYCGRDRAFT_84625 or MYCGRDRAFT_99408
   KEGG R01209, R04441

15. acetyl-CoA:3-methyl-2-oxobutanoate C-acetyltransferase (thioester-hydrolysing, carboxymethyl-forming) (MNXR3135_i), EC 2.3.3.13, 4.1.3.12
   H2O + acetyl-CoA(4-) + 3-methyl-2-oxobutanoate <-> H(+) + CoA + (2S)-2-isopropylmalate(2-)  (intracellular)
   Genes: MYCGRDRAFT_68243
   KEGG R01213

16. L-Valine:pyruvate aminotransferase (MNXR5342_i), EC 2.6.1.66
   3-methyl-2-oxobutanoate + L-alanine zwitterion <-> L-valine zwitterion + pyruvate  (intracellular)
   Genes: MYCGRDRAFT_50597 or MYCGRDRAFT_66888 or MYCGRDRAFT_73969
   KEGG R01215

17. pyruvate:2-oxobutanoate acetaldehydetransferase (decarboxylating) (MNXR385_i), EC 2.2.1.6, 4.1.3.18
   H(+) + 2-oxobutanoate + pyruvate <-> (S)-2-hydroxy-2-ethyl-3-oxobutanoate + CO(2)  (intracellular)
   Genes: MYCGRDRAFT_107462 or MYCGRDRAFT_84968 or MYCGRDRAFT_88242
   KEGG R08648

18. (S)-2-Aceto-2-hydroxybutanoate:NADP+ oxidoreductase (isomerizing) (MNXR15893_i), EC 1.1.1.86, 5.4.99.3
   (S)-2-hydroxy-2-ethyl-3-oxobutanoate <-> (R)-3-hydroxy-3-methyl-2-oxopentanoate  (intracellular)
   Genes: MYCGRDRAFT_102127
   KEGG R05069

19. R01652 (MNXR3962_i), EC 1.1.1.85
   H(+) + (2S)-2-isopropyl-3-oxosuccinate(2-) <-> CO(2) + 4-methyl-2-oxopentanoate  (intracellular)
   Genes: MYCGRDRAFT_103221 or MYCGRDRAFT_40731
   KEGG R01652

20. L-Valine:NAD+ oxidoreductase(deaminating) (MNXR14818_i), EC 1.4.1.23, 1.4.1.9
   H(+) + NADH(2-) + NH4(+) + 3-methyl-2-oxobutanoate <-> L-valine zwitterion + H2O + NAD(+)  (intracellular)
   Genes: MYCGRDRAFT_50597 or MYCGRDRAFT_66888 or MYCGRDRAFT_73969
   KEGG R01434

21. L-Isoleucine:NAD+ oxidoreductase(deaminating) (MNXR14982_i), EC 1.4.1.9
   H2O + L-isoleucine zwitterion + NAD(+) <-> H(+) + NADH(2-) + NH4(+) + (S)-3-methyl-2-oxovalerate  (intracellular)
   Genes: MYCGRDRAFT_50597 or MYCGRDRAFT_66888 or MYCGRDRAFT_73969
   KEGG R02196

22. L-threonine ammonia-lyase (2-oxobutanoate-forming) (MNXR5058_i), EC 4.3.1.19
   NH4(+) + 2-oxobutanoate <-> L-threonine zwitterion  (intracellular)
   Genes: MYCGRDRAFT_33257 or MYCGRDRAFT_70685
   KEGG R00996